Peptidoglycan biosynthesis - Mannheimia haemolytica USDA-ARS-USMARC-183
KEGG pathway mhq00550
Organism: Mannheimia haemolytica USDA-ARS-USMARC-183 (Prokaryotes > Bacteria > other Gammaproteobacteria > Mannheimia)
Projected from a reference pathway through KEGG orthologs, so not all of it need apply to this organism.
Class: Metabolism > Glycan biosynthesis and metabolism

[Reactions]
- UDP-N-acetyl-alpha-D-glucosamine => UDP-N-acetyl-3-(1-carboxyvinyl)-D-glucosamine. Phosphoenolpyruvate + UDP-N-acetyl-alpha-D-glucosamine <=> UDP-N-acetyl-3-(1-carboxyvinyl)-D-glucosamine + Orthophosphate (R00660, EC 2.5.1.7). Catalysed by UDP-N-acetylglucosamine 1-carboxyvinyltransferase: murA (D650_22360).
- UDP-N-acetyl-3-(1-carboxyvinyl)-D-glucosamine => UDP-N-acetylmuramate. UDP-N-acetylmuramate + NAD+ <=> UDP-N-acetyl-3-(1-carboxyvinyl)-D-glucosamine + NADH + H+ (R03191, EC 1.3.1.98). Catalysed by UDP-N-acetylmuramate dehydrogenase: murB (D650_24930).
- UDP-N-acetylmuramate => UDP-N-acetylmuramoyl-L-alanine. ATP + UDP-N-acetylmuramate + L-Alanine <=> ADP + Orthophosphate + UDP-N-acetylmuramoyl-L-alanine (R03193, EC 6.3.2.8). Catalysed by UDP-N-acetylmuramate--alanine ligase: D650_5020.
- UDP-N-acetylmuramoyl-L-alanine => UDP-N-acetylmuramoyl-L-alanyl-D-glutamate. ATP + UDP-N-acetylmuramoyl-L-alanine + D-Glutamate <=> ADP + Orthophosphate + UDP-N-acetylmuramoyl-L-alanyl-D-glutamate (R02783, EC 6.3.2.9). Catalysed by UDP-N-acetylmuramoylalanine--D-glutamate ligase: D650_5050.
- UDP-N-acetylmuramoyl-L-alanyl-gamma-D-glutamyl-L-lysine + D-Alanyl-D-alanine => UDPMurNAc(oyl-L-Ala-D-gamma-Glu-L-Lys-D-Ala-D-Ala). ATP + UDP-N-acetylmuramoyl-L-alanyl-gamma-D-glutamyl-L-lysine + D-Alanyl-D-alanine <=> ADP + Orthophosphate + UDPMurNAc(oyl-L-Ala-D-gamma-Glu-L-Lys-D-Ala-D-Ala) (R04573, EC 6.3.2.10). Catalysed by UDP-N-acetylmuramoyl-tripeptide--D-alanyl-D-alanine ligase: D650_5070.
- UDPMurNAc(oyl-L-Ala-D-gamma-Glu-L-Lys-D-Ala-D-Ala) + di-trans,poly-cis-Undecaprenyl phosphate => MurAc(oyl-L-Ala-D-gamma-Glu-L-Lys-D-Ala-D-Ala)-diphospho-undecaprenol. UDPMurNAc(oyl-L-Ala-D-gamma-Glu-L-Lys-D-Ala-D-Ala) + di-trans,poly-cis-Undecaprenyl phosphate <=> UMP + MurAc(oyl-L-Ala-D-gamma-Glu-L-Lys-D-Ala-D-Ala)-diphospho-undecaprenol (R05629, EC 2.7.8.13). Catalysed by phospho-N-acetylmuramoyl-pentapeptide-transferase: D650_5060.
- MurAc(oyl-L-Ala-D-gamma-Glu-L-Lys-D-Ala-D-Ala)-diphospho-undecaprenol => Undecaprenyl-diphospho-N-acetylmuramoyl-(N-acetylglucosamine)-L-alanyl-gamma-D-glutamyl-L-lysyl-D-alanyl-D-alanine. MurAc(oyl-L-Ala-D-gamma-Glu-L-Lys-D-Ala-D-Ala)-diphospho-undecaprenol + UDP-N-acetyl-alpha-D-glucosamine <=> Undecaprenyl-diphospho-N-acetylmuramoyl-(N-acetylglucosamine)-L-alanyl-gamma-D-glutamyl-L-lysyl-D-alanyl-D-alanine + UDP (R05662, EC 2.4.1.227). Catalysed by UDP-N-acetylglucosamine--N-acetylmuramyl-(pentapeptide) pyrophosphoryl-undecaprenol N-acetylglucosamine transferase: murG (D650_5030).
- UDP-N-acetylmuramoyl-L-alanyl-D-glutamate => UDP-N-acetylmuramoyl-L-alanyl-gamma-D-glutamyl-meso-2,6-diaminopimelate. ATP + UDP-N-acetylmuramoyl-L-alanyl-D-glutamate + meso-2,6-Diaminoheptanedioate <=> ADP + Orthophosphate + UDP-N-acetylmuramoyl-L-alanyl-gamma-D-glutamyl-meso-2,6-diaminopimelate (R02788, EC 6.3.2.13). Catalysed by UDP-N-acetylmuramoyl-L-alanyl-D-glutamate--2,6-diaminopimelate ligase: D650_5080.
- UDP-N-acetylmuramoyl-L-alanyl-gamma-D-glutamyl-meso-2,6-diaminopimelate + D-Alanyl-D-alanine => UDP-N-acetylmuramoyl-L-alanyl-D-glutamyl-6-carboxy-L-lysyl-D-alanyl-D-alanine. ATP + UDP-N-acetylmuramoyl-L-alanyl-gamma-D-glutamyl-meso-2,6-diaminopimelate + D-Alanyl-D-alanine <=> ADP + Orthophosphate + UDP-N-acetylmuramoyl-L-alanyl-D-glutamyl-6-carboxy-L-lysyl-D-alanyl-D-alanine (R04617, EC 6.3.2.10). Catalysed by UDP-N-acetylmuramoyl-tripeptide--D-alanyl-D-alanine ligase: D650_5070.
- UDP-N-acetylmuramoyl-L-alanyl-D-glutamyl-6-carboxy-L-lysyl-D-alanyl-D-alanine + di-trans,poly-cis-Undecaprenyl phosphate => Undecaprenyl-diphospho-N-acetylmuramoyl-L-alanyl-D-glutamyl-meso-2,6-diaminopimeloyl-D-alanyl-D-alanine. UDP-N-acetylmuramoyl-L-alanyl-D-glutamyl-6-carboxy-L-lysyl-D-alanyl-D-alanine + di-trans,poly-cis-Undecaprenyl phosphate <=> UMP + Undecaprenyl-diphospho-N-acetylmuramoyl-L-alanyl-D-glutamyl-meso-2,6-diaminopimeloyl-D-alanyl-D-alanine (R05630, EC 2.7.8.13). Catalysed by phospho-N-acetylmuramoyl-pentapeptide-transferase: D650_5060.
- Undecaprenyl-diphospho-N-acetylmuramoyl-L-alanyl-D-glutamyl-meso-2,6-diaminopimeloyl-D-alanyl-D-alanine => Undecaprenyl-diphospho-N-acetylmuramoyl-(N-acetylglucosamine)-L-alanyl-D-glutamyl-meso-2,6-diaminopimeloyl-D-alanyl-D-alanine. Undecaprenyl-diphospho-N-acetylmuramoyl-L-alanyl-D-glutamyl-meso-2,6-diaminopimeloyl-D-alanyl-D-alanine + UDP-N-acetyl-alpha-D-glucosamine <=> Undecaprenyl-diphospho-N-acetylmuramoyl-(N-acetylglucosamine)-L-alanyl-D-glutamyl-meso-2,6-diaminopimeloyl-D-alanyl-D-alanine + UDP (R05032, EC 2.4.1.227). Catalysed by UDP-N-acetylglucosamine--N-acetylmuramyl-(pentapeptide) pyrophosphoryl-undecaprenol N-acetylglucosamine transferase: murG.
- UDP-N-acetyl-3-(1-carboxyvinyl)-D-glucosamine => UDP-N-acetylmuramate. UDP-N-acetylmuramate + NADP+ <=> UDP-N-acetyl-3-(1-carboxyvinyl)-D-glucosamine + NADPH + H+ (R03192, EC 1.3.1.98). Catalysed by UDP-N-acetylmuramate dehydrogenase: murB.
- D-Alanine <=> D-Alanyl-D-alanine. ATP + 2 D-Alanine <=> ADP + Orthophosphate + D-Alanyl-D-alanine (R01150, EC 6.3.2.4). Catalysed by D-alanine-D-alanine ligase: D650_5010.
- trans,trans-Farnesyl diphosphate => di-trans,poly-cis-Undecaprenyl diphosphate. trans,trans-Farnesyl diphosphate + 8 Isopentenyl diphosphate <=> di-trans,poly-cis-Undecaprenyl diphosphate + 8 Diphosphate (R06447, EC 2.5.1.31). Catalysed by undecaprenyl diphosphate synthase: D650_17480.

[Other genes on the map]
- D650_13460: monofunctional biosynthetic peptidoglycan transglycosylase [K03814; EC 2.4.99.28]
- D650_7550: penicillin-binding protein 1A [K05366; EC 2.4.99.28, 3.4.16.4]
- mrcB (D650_3760): penicillin-binding protein 1B [K05365; EC 2.4.99.28, 3.4.16.4]
- ftsW (D650_5040): putative lipid II flippase FtsW [K03588; EC 2.4.99.28]
- D650_1190: rod shape-determining protein RodA [K05837; EC 2.4.99.28]
- mrdA (D650_1180): penicillin-binding protein 2 [K05515; EC 3.4.16.4]
- D650_5090: cell division protein FtsI [K03587; EC 3.4.16.4]
- D650_1210: serine-type D-Ala-D-Ala carboxypeptidase [K07258; EC 3.4.16.4]
- D650_19850: serine-type D-Ala-D-Ala carboxypeptidase [K07259; EC 3.4.16.4, 3.4.21.-]
